Xylan degradation in Natronosporangium hydrolyticum

Class: Glycan degradation. Proteins placed by automatic annotation (unreviewed entries).

Other members. Genes: JQS43_05620 (A0A895YMA2), JQS43_09080 (A0A895YQL1)
